Organism: Marchantia polymorpha
Source: MapMan bin assignment (MapMan store resource 538)

Genes assigned to this bin (1):
- mapoly0122s0006

MapMan bin: Vesicle trafficking > multi-pathway trafficking regulation > vesicle tethering > TRAPP-II complex-specific components > component TRAPPC13
Identifier: 22.5.2.6.4
Parent bin: Vesicle trafficking > multi-pathway trafficking regulation > vesicle tethering > TRAPP-II complex-specific components
